Organism: Solanum tuberosum
Source: MapMan bin assignment (PLAZA 5.0)

Genes assigned to this bin (5):
- LOC102606325 (GDSL esterase/lipase At5g33370-like)
- LOC102582015 (GDSL esterase/lipase At5g33370-like)
- PGSC0003DMG400018956
- LOC102599928 (GDSL esterase/lipase At5g33370-like)
- LOC102580673 (GDSL esterase/lipase At5g33370-like)

MapMan bin: Cell wall organisation > cutin and suberin > cutin polyester biosynthesis > cutin synthase (CD)
Identifier: 21.9.5.2
Parent bin: Cell wall organisation > cutin and suberin > cutin polyester biosynthesis
